Organism: Tahibacter aquaticus. Proteins placed by automatic annotation (unreviewed entries).

Sub-pathway: L-alanine and anthranilate from L-kynurenine
Step 1 of 1: kynureninase (EC 3.7.1.3). Genes: kynU (DFR29_107235, A0A4R6YX38)
  L-kynurenine + H2O = anthranilate + L-alanine + H(+) [RHEA:16813]
  3-hydroxy-L-kynurenine + H2O = 3-hydroxyanthranilate + L-alanine + H(+) [RHEA:25143]

Pathway: L-kynurenine degradation (amino-acid degradation) in Tahibacter aquaticus.
